Ubiquitin mediated proteolysis - Dryobates pubescens (Downy woodpecker)
KEGG pathway dpub04120
Organism: Dryobates pubescens (Downy woodpecker) (Eukaryotes > Animals > Birds > other Telluraves)
Genes are placed on KEGG's reference pathway by orthology. The organism may not use every step.
Class: Genetic Information Processing > Folding, sorting and degradation

Protein ubiquitination plays an important role in eukaryotic cellular processes. It mainly functions as a signal for 26S proteasome dependent protein degradation. The addition of ubiquitin to proteins being degraded is performed by a reaction cascade consisting of three enzymes, named E1 (ubiquitin activating enzyme), E2 (ubiquitin conjugating enzyme), and E3 (ubiquitin ligase). Each E3 has specificity to its substrate, or proteins to be targeted by ubiquitination. Many E3s are discovered in eukaryotes and they are classified into four types: HECT type, U-box type, single RING-finger type, and multi-subunit RING-finger type. Multi-subunit RING-finger E3s are exemplified by cullin-Rbx E3s and APC/C. They consist of a RING-finger-containing subunit (RBX1 or RBX2) that functions to bind E2s, a scaffold-like cullin molecule, adaptor proteins, and a target recognizing subunit that binds substrates.

Genes:
* PRPF19 (104296261): pre-mRNA-processing factor 19 [K10599; EC 2.3.2.27]
* UBE2K (104296737): ubiquitin-conjugating enzyme E2 K [K04649; EC 2.3.2.23]
* ANAPC10 (104296882): anaphase-promoting complex subunit 10 [K03357]
* ANAPC2 (104296974): anaphase-promoting complex subunit 2 [K03349]
* CUL2 (104297051): cullin-2 [K03870]
* MID1 (104297067): E3 ubiquitin-protein ligase Midline-1 isoform X1 [K08285; EC 2.3.2.27]
* CBLB (104297087): E3 ubiquitin-protein ligase CBL-B [K22517; EC 2.3.2.27]
* STUB1 (104297190): E3 ubiquitin-protein ligase CHIP [K09561; EC 2.3.2.27]
* DDB2 (104297431): DNA damage-binding protein 2 isoform X1 [K10140]
* UBE2J1 (104297622): ubiquitin-conjugating enzyme E2 J1 [K10578; EC 2.3.2.23]
* CUL3 (104297635): cullin-3 isoform X1 [K03869]
* SMURF1 (104297655): E3 ubiquitin-protein ligase SMURF1 [K04678; EC 2.3.2.26]
* RHOBTB2 (104297800): rho-related BTB domain-containing protein 2 [K07868]
* SOCS3 (104297878): suppressor of cytokine signaling 3 [K04696]
* UBA6 (104297971): ubiquitin-like modifier-activating enzyme 6 [K10699; EC 6.2.1.45]
* UBE2O (104298012): LOW QUALITY PROTEIN: E2/E3 hybrid ubiquitin-protein ligase UBE2O [K10581; EC 2.3.2.24]
* 104298056: probable E3 ubiquitin-protein ligase HERC3 [K10614; EC 2.3.2.26]
* UBE2Q2 (104298133): ubiquitin-conjugating enzyme E2 Q2 [K10582; EC 2.3.2.23]
* UBR5 (104298160): E3 ubiquitin-protein ligase UBR5 [K10593; EC 2.3.2.26]
* FBXW7 (104298191): F-box/WD repeat-containing protein 7 isoform X1 [K10260]
* CUL1 (104298260): cullin-1 [K03347]
* ANAPC15 (104298357): anaphase-promoting complex subunit 15 [K25228]
* UBE3C (104298498): LOW QUALITY PROTEIN: ubiquitin-protein ligase E3C [K10589; EC 2.3.2.26]
* ANAPC16 (104298560): anaphase-promoting complex subunit 16 isoform X1 [K25229]
* UBE2D1 (104298567): ubiquitin-conjugating enzyme E2 D1 [K06689; EC 2.3.2.23]
* CDC16 (104298635): cell division cycle protein 16 homolog [K03353]
* CUL4A (104298650): cullin-4A [K10609]
* SOCS1 (104298735): suppressor of cytokine signaling 1 [K04694]
* UBE2I (104298810): SUMO-conjugating enzyme UBC9 [K10577]
* UBE2E3 (104298940): ubiquitin-conjugating enzyme E2 E3 [K20217; EC 2.3.2.23]
* UBE2G2 (104299294): ubiquitin-conjugating enzyme E2 G2 [K04555; EC 2.3.2.23]
* XIAP (104299555): LOW QUALITY PROTEIN: E3 ubiquitin-protein ligase XIAP [K04725; EC 2.3.2.27]
* 104299581: LOW QUALITY PROTEIN: transcription elongation factor B polypeptide 1-like [K03872]
* FANCL (104299622): E3 ubiquitin-protein ligase FANCL [K10606; EC 2.3.2.27]
* 104299677: ubiquitin-conjugating enzyme E2 E1-like [K20217; EC 2.3.2.23]
* 104299678: ubiquitin-conjugating enzyme E2 E2 [K20217; EC 2.3.2.23]
* UBE2Z (104299730): ubiquitin-conjugating enzyme E2 Z [K10585; EC 2.3.2.23]
* DDB1 (104299759): DNA damage-binding protein 1 [K10610]
* UBE3A (104299932): ubiquitin-protein ligase E3A [K10587; EC 2.3.2.26]
* UBE2H (104300052): ubiquitin-conjugating enzyme E2 H [K10576; EC 2.3.2.23]
* 104300170: LOW QUALITY PROTEIN: kelch-like protein 9 [K10447]
* MGRN1 (104300275): E3 ubiquitin-protein ligase MGRN1 [K10604; EC 2.3.2.27]
* UBOX5 (104300460): RING finger protein 37 isoform X1 [K10600; EC 2.3.2.27]
* UBE2F (104300537): NEDD8-conjugating enzyme UBE2F [K10687; EC 2.3.2.34]
* BRCA1 (104300566): LOW QUALITY PROTEIN: breast cancer type 1 susceptibility protein [K10605; EC 2.3.2.27]
* BIRC2 (104300630): baculoviral IAP repeat-containing protein 2 [K16060]
* TRIP12 (104300643): E3 ubiquitin-protein ligase TRIP12 isoform X1 [K10590; EC 2.3.2.26]
* CDC34 (104300706): ubiquitin-conjugating enzyme E2 R1 [K02207; EC 2.3.2.23]
* CBL (104300966): E3 ubiquitin-protein ligase CBL [K04707; EC 2.3.2.27]
* UBE2A (104301185): ubiquitin-conjugating enzyme E2 A [K10573; EC 2.3.2.23]
* CUL4B (104301193): cullin-4B [K10609]
* PIAS2 (104301325): E3 SUMO-protein ligase PIAS2 [K16063; EC 2.3.2.-]
* UBE2C (104301465): ubiquitin-conjugating enzyme E2 C [K06688; EC 2.3.2.23]
* CDC20 (104301547): cell division cycle protein 20 homolog [K03363]
* RPS27A (104301649): ubiquitin-40S ribosomal protein S27a [K02977]
* ANAPC1 (104301680): anaphase-promoting complex subunit 1 [K03348]
* CDC23 (104301858): cell division cycle protein 23 homolog [K03355]
* FBXW11 (104301877): F-box/WD repeat-containing protein 11 [K03362]
* SMURF2 (104302195): E3 ubiquitin-protein ligase SMURF2 [K04678; EC 2.3.2.26]
* UBA2 (104302258): SUMO-activating enzyme subunit 2 [K10685; EC 6.2.1.45]
* RRP8 (104302338): ribosomal RNA-processing protein 8 [K10260]
* 104302586: ubiquitin-conjugating enzyme E2 R2 [K02207; EC 2.3.2.23]
* TRIM37 (104302719): E3 ubiquitin-protein ligase TRIM37 [K10608; EC 2.3.2.27]
* UBB (104302734): polyubiquitin-B isoform X1 [K08770]
* SKP2 (104303135): S-phase kinase-associated protein 2 [K03875]
* PIAS4 (104303240): E3 SUMO-protein ligase PIAS4 [K16065; EC 2.3.2.27]
* PIAS1 (104303266): E3 SUMO-protein ligase PIAS1 [K04706; EC 2.3.2.-]
* DET1 (104303358): DET1 homolog [K10571]
* COP1 (104303455): E3 ubiquitin-protein ligase RFWD2 [K10143; EC 2.3.2.27]
* WWP2 (104303757): LOW QUALITY PROTEIN: NEDD4-like E3 ubiquitin-protein ligase WWP2 [K05630; EC 2.3.2.26]
* ITCH (104303859): E3 ubiquitin-protein ligase Itchy homolog isoform X1 [K05632; EC 2.3.2.26]
* ANAPC4 (104304193): anaphase-promoting complex subunit 4 [K03351]
* HERC2 (104304661): LOW QUALITY PROTEIN: E3 ubiquitin-protein ligase HERC2 [K10595; EC 2.3.2.26]
* TRAF6 (104304786): LOW QUALITY PROTEIN: TNF receptor-associated factor 6 [K03175; EC 2.3.2.27]
* UBE2N (104305189): ubiquitin-conjugating enzyme E2 N [K10580; EC 2.3.2.23]
* RHOBTB1 (104305264): rho-related BTB domain-containing protein 1 [K07868]
* MDM2 (104305541): E3 ubiquitin-protein ligase Mdm2 isoform X1 [K06643; EC 2.3.2.27]
* FBXO4 (104305644): F-box only protein 4 [K10291]
* UBE2QL1 (104305675): ubiquitin-conjugating enzyme E2Q-like protein 1 [K10582; EC 2.3.2.23]
* SIAH1 (104305777): E3 ubiquitin-protein ligase SIAH1 [K04506; EC 2.3.2.27]
* NHLRC1 (104305801): E3 ubiquitin-protein ligase NHLRC1 [K10602; EC 2.3.2.27]
* FBXO2 (104305844): F-box only protein 2 [K10099]
* UBE4B (104305858): ubiquitin conjugation factor E4 B isoform X1 [K10597; EC 2.3.2.27]
* UBE2J2 (104305873): ubiquitin-conjugating enzyme E2 J2 [K04554; EC 2.3.2.23]
* TRIM32 (104306137): LOW QUALITY PROTEIN: E3 ubiquitin-protein ligase TRIM32 [K10607; EC 2.3.2.27]
* HERC4 (104306176): probable E3 ubiquitin-protein ligase HERC4 isoform X1 [K10615; EC 2.3.2.26]
* NEDD4L (104306256): E3 ubiquitin-protein ligase NEDD4-like isoform X1 [K13305; EC 2.3.2.26]
* CUL5 (104306312): cullin-5 [K10612]
* MAP3K1 (104306360): mitogen-activated protein kinase kinase kinase 1 [K04416; EC 2.7.11.25]
* UBE2W (104306625): ubiquitin-conjugating enzyme E2 W [K10688; EC 2.3.2.23, 2.3.2.25]
* UBA7 (104306670): ubiquitin-like modifier-activating enzyme 7 [K03178; EC 6.2.1.45]
* UBE2R2 (104306804): ubiquitin-conjugating enzyme E2 R2 [K02207; EC 2.3.2.23]
* BTRC (104307089): F-box/WD repeat-containing protein 1A [K03362]
* UBE4A (104307282): ubiquitin conjugation factor E4 A [K10596; EC 2.3.2.27]
* PRKN (104307712): E3 ubiquitin-protein ligase parkin [K04556; EC 2.3.2.31]
* UBE2D3 (104307769): ubiquitin-conjugating enzyme E2 D3 [K06689; EC 2.3.2.23]
* 104307897: kelch-like protein 13 isoform X1 [K10447]
* UBA3 (104308029): NEDD8-activating enzyme E1 catalytic subunit isoform X1 [K10686; EC 6.2.1.64]
* FZR1 (104308268): fizzy-related protein homolog isoform X1 [K03364]
* ANAPC7 (104308393): anaphase-promoting complex subunit 7 [K03354]
* ANAPC5 (104308398): LOW QUALITY PROTEIN: anaphase-promoting complex subunit 5 [K03352]
* UBE3B (104308430): ubiquitin-protein ligase E3B [K10588; EC 2.3.2.26]
* FBXW8 (104308551): F-box/WD repeat-containing protein 8 [K10264]
* BIRC7 (104308733): baculoviral IAP repeat-containing protein 7 [K16061]
* ERCC8 (104308841): DNA excision repair protein ERCC-8 isoform X1 [K10570]
* 104308856: rho-related BTB domain-containing protein 2-like [K07868]
* WWP1 (104309200): NEDD4-like E3 ubiquitin-protein ligase WWP1 [K05633; EC 2.3.2.26]
* CDC27 (104309219): LOW QUALITY PROTEIN: cell division cycle protein 27 homolog [K03350]
* ELOC (104309452): transcription elongation factor B polypeptide 1 [K03872]
* SKP1 (104309583): S-phase kinase-associated protein 1 [K03094]
* UBE2B (104309594): ubiquitin-conjugating enzyme E2 B [K10574; EC 2.3.2.23]
* UBE2L3 (104309644): ubiquitin-conjugating enzyme E2 L3 isoform X1 [K04552; EC 2.3.2.23]
* PPIL2 (104309701): peptidyl-prolyl cis-trans isomerase-like 2 [K10598; EC 5.2.1.8]
* NEDD4 (104309861): E3 ubiquitin-protein ligase NEDD4 [K10591; EC 2.3.2.26]
* HERC1 (104309871): LOW QUALITY PROTEIN: probable E3 ubiquitin-protein ligase HERC1 [K10594; EC 2.3.2.26]
* 104309995: autoimmune regulator-like [K10603]
* BIRC6 (104310304): baculoviral IAP repeat-containing protein 6 [K10586; EC 2.3.2.23]

Related pathways:
* Proteasome
